Cysteine and methionine metabolism - Thermotoga petrophila RKU-10
KEGG pathway tnp00270
Organism: Thermotoga petrophila RKU-10 (Prokaryotes > Bacteria > Thermotogota > Thermotoga)
Projected from a reference pathway through KEGG orthologs, so not all of it need apply to this organism.
Class: Metabolism > Amino acid metabolism

[Cysteine biosynthesis, serine => cysteine (module M00021, complete in this genome)]
(1) L-Serine <=> O-Acetyl-L-serine. L-Serine + Acetyl-CoA <=> O-Acetyl-L-serine + CoA (R00586, EC 2.3.1.30). Catalysed by serine O-acetyltransferase: Tnap_0462.
(2) O-Acetyl-L-serine + Hydrogen sulfide => L-Cysteine. O-Acetyl-L-serine + Hydrogen sulfide <=> L-Cysteine + Acetate (R00897, EC 2.5.1.47). Catalysed by cysteine synthase: Tnap_0461.

[Methionine biosynthesis, aspartate => homoserine => methionine (module M00017, partly present)]
(1) L-Aspartate => 4-Phospho-L-aspartate. ATP + L-Aspartate <=> ADP + 4-Phospho-L-aspartate (R00480, EC 2.7.2.4). Catalysed by aspartate kinase: Tnap_1291; bifunctional aspartokinase / homoserine dehydrogenase 1: Tnap_0327.
(2) 4-Phospho-L-aspartate => L-Aspartate 4-semialdehyde. L-Aspartate 4-semialdehyde + Orthophosphate + NADP+ <=> 4-Phospho-L-aspartate + NADPH + H+ (R02291, EC 1.2.1.11). Catalysed by aspartate-semialdehyde dehydrogenase: Tnap_1286.
(3) L-Aspartate 4-semialdehyde <=> L-Homoserine. L-Homoserine + NAD+ <=> L-Aspartate 4-semialdehyde + NADH + H+ (R01773, EC 1.1.1.3). Catalysed by bifunctional aspartokinase / homoserine dehydrogenase 1: Tnap_0327. Alternatively: L-Homoserine + NADP+ <=> L-Aspartate 4-semialdehyde + NADPH + H+ (R01775, EC 1.1.1.3). Catalysed by bifunctional aspartokinase / homoserine dehydrogenase 1: Tnap_0327.
(4) L-Homoserine <=> O-Succinyl-L-homoserine. Succinyl-CoA + L-Homoserine <=> CoA + O-Succinyl-L-homoserine (R01777, EC 2.3.1.46). Catalysed by homoserine O-succinyltransferase/O-acetyltransferase: Tnap_0046.
(5) O-Succinyl-L-homoserine => L-Cystathionine. Reaction R03260. No gene is listed for this step.
(6) From the product of step 3: L-Homoserine => O-Phospho-L-homoserine. ATP + L-Homoserine <=> ADP + O-Phospho-L-homoserine (R01771, EC 2.7.1.39). Catalysed by homoserine kinase: Tnap_0325.
(7) O-Phospho-L-homoserine => L-Cystathionine. Reaction R13363. No gene is listed for this step.
(8) L-Cystathionine => L-Homocysteine. Reaction R01286. No gene is listed for this step.
(9) L-Homocysteine => L-Methionine. 5-Methyltetrahydrofolate + L-Homocysteine <=> Tetrahydrofolate + L-Methionine (R00946, EC 2.1.1.13). Catalysed by 5-methyltetrahydrofolate--homocysteine methyltransferase: Tnap_0898. Alternatively: 5-Methyltetrahydropteroyltri-L-glutamate + L-Homocysteine <=> Tetrahydropteroyltri-L-glutamate + L-Methionine (R04405, EC 2.1.1.14). Catalysed by 5-methyltetrahydropteroyltriglutamate--homocysteine methyltransferase: Tnap_1512.

[Methionine degradation (module M00035, partly present)]
(1) L-Methionine => S-Adenosyl-L-methionine. Orthophosphate + Diphosphate + S-Adenosyl-L-methionine <=> ATP + L-Methionine + H2O (R00177, EC 2.5.1.6). Catalysed by S-adenosylmethionine synthetase: Tnap_1148.
(2) S-Adenosyl-L-methionine => S-Adenosyl-L-homocysteine. Reaction R04858. No gene is listed for this step.
(3) S-Adenosyl-L-homocysteine => L-Homocysteine. S-Adenosyl-L-homocysteine + H2O <=> Adenosine + L-Homocysteine (R00192, EC 3.13.2.1). Catalysed by adenosylhomocysteinase: Tnap_0802.
(4) L-Serine + L-Homocysteine => L-Cystathionine. Reaction R01290. No gene is listed for this step.

[Further reactions]
* S-Adenosyl-L-methionine => S-Adenosylmethioninamine. S-Adenosyl-L-methionine + H+ <=> S-Adenosylmethioninamine + CO2 (R00178, EC 4.1.1.50). Catalysed by S-adenosylmethionine decarboxylase: Tnap_0451.
* S-Adenosylmethioninamine => 5'-Methylthioadenosine. S-Adenosylmethioninamine + Putrescine <=> 5'-Methylthioadenosine + Spermidine (R01920, EC 2.5.1.16). Catalysed by spermidine synthase: Tnap_0450.
* 5'-Methylthioadenosine => 5-Methylthio-D-ribose. 5'-Methylthioadenosine + H2O <=> Adenine + 5-Methylthio-D-ribose (R01401, EC 3.2.2.9). Catalysed by adenosylhomocysteine nucleosidase: Tnap_1636.
* S-Methyl-5-thio-D-ribose 1-phosphate <=> S-Methyl-5-thio-D-ribulose 1-phosphate (R04420, EC 5.3.1.23). Catalysed by methylthioribose-1-phosphate isomerase: Tnap_0016.
* S-Adenosyl-L-homocysteine => S-Ribosyl-L-homocysteine. S-Adenosyl-L-homocysteine + H2O <=> S-Ribosyl-L-homocysteine + Adenine (R00194, EC 3.2.2.9). Catalysed by adenosylhomocysteine nucleosidase: Tnap_1636.
* Methanethiol => L-Methionine. O-Acetyl-L-homoserine + Methanethiol <=> L-Methionine + Acetate (R00651, EC 2.5.1.49). Catalysed by O-acetylhomoserine (thiol)-lyase: Tnap_0045.
* 5'-Methylthioadenosine => 5'-S-Methyl-5'-thioinosine. 5'-Methylthioadenosine + H2O <=> 5'-S-Methyl-5'-thioinosine + Ammonia (R09660, EC 3.5.4.31). Catalysed by 5-methylthioadenosine/S-adenosylhomocysteine deaminase: Tnap_1808.
* S-Inosyl-L-homocysteine => S-Adenosyl-L-homocysteine. S-Adenosyl-L-homocysteine + H2O <=> S-Inosyl-L-homocysteine + Ammonia (R00193, EC 3.5.4.28). Catalysed by 5-methylthioadenosine/S-adenosylhomocysteine deaminase: Tnap_1808.
* L-Homoserine => O-Acetyl-L-homoserine. Acetyl-CoA + L-Homoserine <=> CoA + O-Acetyl-L-homoserine (R01776, EC 2.3.1.31). Catalysed by homoserine O-succinyltransferase/O-acetyltransferase: Tnap_0046.
* O-Acetyl-L-homoserine => L-Homocysteine. O-Acetyl-L-homoserine + Hydrogen sulfide <=> L-Homocysteine + Acetate (R01287, EC 2.5.1.49). Catalysed by O-acetylhomoserine (thiol)-lyase: Tnap_0045.
* O-Acetyl-L-homoserine => L-Homocysteine. O-Acetyl-L-homoserine + Thiosulfate + Thioredoxin + H+ <=> L-Homocysteine + Sulfite + Thioredoxin disulfide + Acetate (R02026). Catalysed by O-acetylhomoserine (thiol)-lyase: Tnap_0045.
* 2-Oxobutanoate <=> (S)-2-Aminobutanoate. (S)-2-Aminobutanoate + 2-Oxoglutarate <=> 2-Oxobutanoate + L-Glutamate (R10991, EC 2.6.1.42). Catalysed by branched-chain amino acid aminotransferase: Tnap_0096.
* 3-Sulfino-L-alanine => 3-Sulfinylpyruvate. 3-Sulfino-L-alanine + 2-Oxoglutarate <=> 3-Sulfinylpyruvate + L-Glutamate (R02619, EC 2.6.1.1). Catalysed by aspartate aminotransferase: Tnap_1108, Tnap_1539.
* Mercaptopyruvate => 3-Mercaptolactate. 3-Mercaptolactate + NAD+ <=> Mercaptopyruvate + NADH + H+ (R03104, EC 1.1.1.27). Catalysed by L-lactate dehydrogenase: Tnap_0624.
* L-Cysteine <=> Mercaptopyruvate. L-Cysteine + 2-Oxoglutarate <=> Mercaptopyruvate + Glutamate (R00896, EC 2.6.1.1). Catalysed by aspartate aminotransferase: Tnap_1108, Tnap_1539.
* L-Cysteate <=> 3-Sulfopyruvate. L-Cysteate + 2-Oxoglutarate <=> 3-Sulfopyruvate + L-Glutamate (R02433, EC 2.6.1.1). Catalysed by aspartate aminotransferase: Tnap_1108, Tnap_1539.
* D-Cysteine => Pyruvate. D-Cysteine + H2O <=> Hydrogen sulfide + Ammonia + Pyruvate (R01874, EC 4.4.1.15). Catalysed by D-cysteine desulfhydrase: Tnap_0855.
* 3-Phosphonooxypyruvate <=> 3-Phospho-D-glycerate. 3-Phospho-D-glycerate + NAD+ <=> 3-Phosphonooxypyruvate + NADH + H+ (R01513, EC 1.1.1.95). Catalysed by D-3-phosphoglycerate dehydrogenase / 2-oxoglutarate reductase: Tnap_0963.
* O-Phospho-L-serine => L-Cysteine. O-Phospho-L-serine + Hydrogen sulfide <=> L-Cysteine + Orthophosphate (R07274, EC 2.5.1.47). Catalysed by cysteine synthase: Tnap_0461.
* L-Methionine S-oxide => L-Methionine. L-Methionine + Thioredoxin disulfide + H2O <=> L-Methionine S-oxide + Thioredoxin (R02025, EC 1.8.4.14). Catalysed by L-methionine (R)-S-oxide reductase: Tnap_0298.

[Modules complete in this genome]
* Cysteine biosynthesis, serine => cysteine (M00021)
